L-methionine biosynthesis via de novo pathway in Maribacter stanieri

Class: Amino-acid biosynthesis. Proteins placed by automatic annotation (unreviewed entries).

Sub-pathway: L-homocysteine from O-succinyl-L-homoserine
Step 1 of 1. Genes: metZ (SAMN04488010_3521, A0A1I6KB01)
  O-succinyl-L-homoserine + hydrogen sulfide = L-homocysteine + succinate [RHEA:27826]

Sub-pathway: L-homoserine from L-aspartate
Step 1 of 3: aspartate kinase (EC 2.7.2.4). Genes: SAMN04488010_1118 (A0A1I6I4X7)
  L-aspartate + ATP = 4-phospho-L-aspartate + ADP [RHEA:23776]
Step 1 of 3: aspartate kinase (EC 2.7.2.4); homoserine dehydrogenase (EC 1.1.1.3). Genes: SAMN04488010_2813 (A0A1I6JK70), SAMN04488010_3520 (A0A1I6KAY0)
  L-aspartate + ATP = 4-phospho-L-aspartate + ADP [RHEA:23776]
  L-homoserine + NAD(+) = L-aspartate 4-semialdehyde + NADH + H(+) [RHEA:15757]
  L-homoserine + NADP(+) = L-aspartate 4-semialdehyde + NADPH + H(+) [RHEA:15761]
Step 2 of 3: aspartate-semialdehyde dehydrogenase (EC 1.2.1.11). Genes: asd (SAMN04488010_0624, A0A1I6HQW2)
  L-aspartate 4-semialdehyde + phosphate + NADP(+) = 4-phospho-L-aspartate + NADPH + H(+) [RHEA:24284]

Sub-pathway: L-methionine from L-homocysteine (MetE route)
Step 1 of 1: 5-methyltetrahydropteroyltriglutamate--homocysteine S-methyltransferase (EC 2.1.1.14). Genes: metE (SAMN04488010_1631, A0A1I6IFY6)
  5-methyltetrahydropteroyltri-L-glutamate + L-homocysteine = tetrahydropteroyltri-L-glutamate + L-methionine [RHEA:21196]

Sub-pathway: L-methionine from L-homocysteine (MetH route)
Step 1 of 1: methionine synthase (EC 2.1.1.13). Genes: SAMN04488010_3533 (A0A1I6KBH0)
  (6S)-5-methyl-5,6,7,8-tetrahydrofolate + L-homocysteine = (6S)-5,6,7,8-tetrahydrofolate + L-methionine [RHEA:11172]
